Linoleic acid metabolism in Debaryomyces hansenii (strain ATCC 36239 / CBS 767 / JCM 1990 / NBRC 0083 / IGC 2968)
Subsystem of Path2Models BMID000000141580, a genome-scale metabolic model of Debaryomyces hansenii (strain ATCC 36239 / CBS 767 / JCM 1990 / NBRC 0083 / IGC 2968). It holds 1 reaction and 1 gene.
The model assigns no subsystems; reactions are grouped by the KEGG pathway of their KEGG reaction, so a group may be only a fragment of its pathway. Arrows are two-way because the pipeline did not curate directions.

- linoleate + 1-acylglycerophosphocholine ⇌ a 1,2-diacyl-sn-glycero-3-phosphocholine + H2O in the intracellular. Phosphatidylcholine 2-acylhydrolase (EC 3.1.1.4), encoded by DEHA2E05390g. KEGG R07064.